Toluene degradation - Shewanella japonica
KEGG pathway sja00623
Organism: Shewanella japonica (Prokaryotes > Bacteria > other Gammaproteobacteria > Shewanella)
The steps and any description are KEGG's general ones. This genome's genes are matched to them by orthology.
Class: Metabolism > Xenobiotics biodegradation and metabolism

[Reactions]
* 3-Chloro-2-methyldienelactone => 3-Chloro-2-methylmaleylacetate. 3-Chloro-2-methyldienelactone + H2O <=> 3-Chloro-2-methylmaleylacetate (R09220, EC 3.1.1.45). Catalysed by carboxymethylenebutenolidase: SJ2017_0690, SJ2017_2749.
* 2-Chloro-5-methyl-cis-dienelactone => 2-Chloro-5-methylmaleylacetate. 2-Chloro-5-methyl-cis-dienelactone + H2O <=> 2-Chloro-5-methylmaleylacetate (R09222, EC 3.1.1.45). Catalysed by carboxymethylenebutenolidase: SJ2017_0690, SJ2017_2749.
